D-ribose degradation in Blautia obeum A2-162

Class: Carbohydrate metabolism. Proteins placed by automatic annotation (unreviewed entries).

Sub-pathway: D-ribose 5-phosphate from beta-D-ribopyranose
Step 2 of 2: ribokinase (EC 2.7.1.15). Genes: rbsK (CK5_18920, D4LR72), rbsK (CK5_24950, D4LSP2)
  D-ribose + ATP = D-ribose 5-phosphate + ADP + H(+) [RHEA:13697]
